One carbon pool by folate in Cryptococcus gattii serotype B (strain WM276 / ATCC MYA-4071)
Subsystem of Path2Models BMID000000142614, a genome-scale metabolic model of Cryptococcus gattii serotype B (strain WM276 / ATCC MYA-4071). It holds 24 reactions and 14 genes.
The model assigns no subsystems; reactions are grouped by the KEGG pathway of their KEGG reaction, so a group may be only a fragment of its pathway. Arrows are two-way because the pipeline did not curate directions.

1. 5,10-Methylenetetrahydrofolate:dUMP C-methyltransferase, EC 2.1.1.45
   (6R)-5,10-methylenetetrahydrofolate + dUMP <-> dTMP + dihydrofolate(2-)  (intracellular)
   Genes: CGB_D8320C

2. 5,6,7,8-tetrahydrofolate:NAD+ oxidoreductase, EC 1.5.1.3
   H(+) + NADH(2-) + dihydrofolate(2-) <-> (6S)-5,6,7,8-tetrahydrofolate + NAD(+)  (intracellular)
   Genes: CGB_I2580C

3. 5,10-methylenetetrahydrofolate:NAD+ oxidoreductase, EC 1.5.1.15, 1.5.1.5
   (6R)-5,10-methylenetetrahydrofolate + NAD(+) <-> NADH(2-) + (6R)-5,10-methenyltetrahydrofolate  (intracellular)
   Genes: CGB_F1510W or CGB_G6120C

4. R04326, EC 2.1.2.2
   H2O + N(1)-(5-phospho-D-ribosyl)glycinamide(1-) + (6R)-5,10-methenyltetrahydrofolate <-> 2 H(+) + N(2)-formyl-N(1)-(5-phospho-D-ribosyl)glycinamide(2-) + (6S)-5,6,7,8-tetrahydrofolate  (intracellular)
   Genes: CGB_C6240W

5. 10-Formyltetrahydrofolate:5'-phosphoribosylglycinamide formyltransferase, EC 2.1.2.2
   H(+) + N(2)-formyl-N(1)-(5-phospho-D-ribosyl)glycinamide(2-) + (6S)-5,6,7,8-tetrahydrofolate <-> 10-formyltetrahydrofolate(2-) + N(1)-(5-phospho-D-ribosyl)glycinamide(1-)  (intracellular)
   Genes: CGB_C6240W or CGB_A7600W or CGB_G6120C

6. 10-Formyltetrahydrofolate:5'-phosphoribosyl-5-amino-4-imidazolecarboxamide formyltransferase, EC 2.1.2.3
   10-formyltetrahydrofolate(2-) + 5-amino-1-(5-phospho-D-ribosyl)imidazole-4-carboxamide(2-) <-> 5-formamido-1-(5-phospho-D-ribosyl)imidazole-4-carboxamide(2-) + (6S)-5,6,7,8-tetrahydrofolate  (intracellular)
   Genes: CGB_A7600W or CGB_C6240W or CGB_G6120C

7. 5,10-Methylenetetrahydrofolate:glycine hydroxymethyltransferase, EC 2.1.2.1
   (6R)-5,10-methylenetetrahydrofolate + H2O + glycine <-> L-serine + (6S)-5,6,7,8-tetrahydrofolate  (intracellular)
   Genes: CGB_D9390C or CGB_C6460C

8. S-aminomethyldihydrolipoylprotein:(6S)-tetrahydrofolate aminomethyltransferase (ammonia-forming), EC 2.1.2.10
   NH4(+) + dihydrolipoylprotein + (6R)-5,10-methylenetetrahydrofolate <-> (6S)-5,6,7,8-tetrahydrofolate + S(8)-aminomethyldihydrolipoylprotein  (intracellular)
   Genes: CGB_C6460C or CGB_D9390C

9. 5,6,7,8-tetrahydrofolate:NADP+ oxidoreductase, EC 1.5.1.3
   H(+) + dihydrofolate(2-) + NADPH <-> NADP(+) + (6S)-5,6,7,8-tetrahydrofolate  (intracellular)
   Genes: CGB_I2580C

10. dihydrofolate:NADP+ oxidoreductase, EC 1.5.1.3
   H(+) + NADPH + folate <-> dihydrofolate(2-) + NADP(+)  (intracellular)
   Genes: CGB_I2580C

11. dihydrofolate:NAD+ oxidoreductase, EC 1.5.1.3
   H(+) + NADH(2-) + folate <-> dihydrofolate(2-) + NAD(+)  (intracellular)
   Genes: CGB_I2580C

12. 5-methyltetrahydrofolate:NAD+ oxidoreductase, EC 1.5.1.20
   H(+) + NADH(2-) + (6R)-5,10-methylenetetrahydrofolate <-> 5-methyltetrahydrofolate(2-) + NAD(+)  (intracellular)
   Genes: CGB_A8490W or CGB_D2260W

13. 5-methyltetrahydrofolate:NADP+ oxidoreductase, EC 1.5.1.20, 1.7.99.5
   H(+) + (6R)-5,10-methylenetetrahydrofolate + NADPH <-> 5-methyltetrahydrofolate(2-) + NADP(+)  (intracellular)
   Genes: CGB_A8490W or CGB_D2260W

14. 5-Methyltetrahydrofolate:L-homocysteine S-methyltransferase, EC 2.1.1.13, 2.1.1.14
   L-methionine zwitterion + (6S)-5,6,7,8-tetrahydrofolate <-> homocysteine zwitterion + 5-methyltetrahydrofolate(2-)  (intracellular)
   Genes: CGB_I3420C or CGB_K1510C

15. 5-methyltetrahydrofolate:ferredoxin oxidoreductase, EC 1.5.7.1
   2 H(+) + 2 reduced ferredoxin + (6R)-5,10-methylenetetrahydrofolate <-> 2 oxidized ferredoxin + 5-methyltetrahydrofolate(2-)  (intracellular)
   Genes: CGB_A8490W or CGB_D2260W

16. 5,10-methylenetetrahydrofolate:NADP+ oxidoreductase, EC 1.5.1.5
   (6R)-5,10-methylenetetrahydrofolate + NADP(+) <-> (6R)-5,10-methenyltetrahydrofolate + NADPH  (intracellular)
   Genes: CGB_G6120C or CGB_F1510W

17. 5,10-Methenyltetrahydrofolate 5-hydrolase (decyclizing), EC 3.5.4.9, 6.3.4.3
   H2O + (6R)-5,10-methenyltetrahydrofolate <-> H(+) + 10-formyltetrahydrofolate(2-)  (intracellular)
   Genes: CGB_G6120C

18. 10-Formyltetrahydrofolate:L-methionyl-tRNA N-formyltransferase, EC 2.1.2.9
   (6S)-5,6,7,8-tetrahydrofolate + N-formylmethionyl-tRNA(fMet) <-> 10-formyltetrahydrofolate(2-) + Met-tRNA(Met)  (intracellular)
   Genes: CGB_E5410W

19. Formate:tetrahydrofolate ligase (ADP-forming), EC 3.5.4.9, 6.3.4.3
   ATP + formate + (6S)-5,6,7,8-tetrahydrofolate <-> 10-formyltetrahydrofolate(2-) + ADP + phosphate  (intracellular)
   Genes: CGB_G6120C or CGB_A7600W or CGB_C6240W

20. 5-Formyltetrahydrofolate cyclo-ligase (ADP-forming), EC 6.3.3.2
   H(+) + ATP + 5-Formyltetrahydrofolate <-> H(+) + (6R)-5,10-methenyltetrahydrofolate + ADP + phosphate  (intracellular)
   Genes: CGB_A5690W

21. S-Aminomethyldihydrolipoylprotein:(6S)-tetrahydrofolate aminomethyltransferase (ammonia-forming), EC 2.1.2.10
   H2O + (6R)-5,10-methenyltetrahydrofolate <-> H(+) + 5-Formyltetrahydrofolate  (intracellular)
   Genes: CGB_C6460C

22. 5,6,7,8-tetrahydrofolate:NADP+ oxidoreductase, EC 1.5.1.3
   2 H(+) + 2 NADPH + folate <-> 2 NADP(+) + (6S)-5,6,7,8-tetrahydrofolate  (intracellular)
   Genes: CGB_I2580C

23. 5,6,7,8-tetrahydrofolate:NAD+ oxidoreductase, EC 1.5.1.3
   2 H(+) + 2 NADH(2-) + folate <-> (6S)-5,6,7,8-tetrahydrofolate + 2 NAD(+)  (intracellular)
   Genes: CGB_I2580C

24. 5,10-Methylenetetrahydrofolate:D-alanine 2-hydroxymethyltransferase, EC 2.1.2.7
   D-alanine zwitterion + (6R)-5,10-methylenetetrahydrofolate + H2O <-> 2-methylserine zwitterion + (6S)-5,6,7,8-tetrahydrofolate  (intracellular)
   Genes: CGB_C6460C or CGB_D9390C

Genes: CGB_C6240W, CGB_A7600W, CGB_G6120C, CGB_D8320C, CGB_D9390C, CGB_C6460C, CGB_F1510W, CGB_I2580C, CGB_A8490W, CGB_D2260W, CGB_A5690W, CGB_E5410W, CGB_I3420C, CGB_K1510C